Organism: Andreprevotia lacus DSM 23236. Proteins placed by automatic annotation (unreviewed entries).

Sub-pathway: D-ribose 5-phosphate from beta-D-ribopyranose
Step 1 of 2: D-ribose pyranase (EC 5.4.99.62). Genes: rbsD (SAMN02745857_03241, A0A1W1XWU0)
  beta-D-ribopyranose = beta-D-ribofuranose [RHEA:25432]
Step 2 of 2: ribokinase (EC 2.7.1.15). Genes: rbsK (SAMN02745857_03242, A0A1W1XX03)
  D-ribose + ATP = D-ribose 5-phosphate + ADP + H(+) [RHEA:13697]

Pathway: D-ribose degradation (carbohydrate metabolism) in Andreprevotia lacus DSM 23236.
